Pentose phosphate pathway in Pedobacter rhizosphaerae

Class: Carbohydrate degradation. Proteins placed by automatic annotation (unreviewed entries).

Sub-pathway: D-ribose 5-phosphate from D-ribulose 5-phosphate (non-oxidative stage)
Step 1 of 1: ribose-5-phosphate isomerase (EC 5.3.1.6). Genes: rpiA (SAMN04488023_1144, A0A1H9R7U1)
  aldehydo-D-ribose 5-phosphate = D-ribulose 5-phosphate [RHEA:14657]

Sub-pathway: D-glyceraldehyde 3-phosphate and beta-D-fructose 6-phosphate from D-ribose 5-phosphate and D-xylulose 5-phosphate (non-oxidative stage)
Step 2 of 3: transaldolase (EC 2.2.1.2). Genes: tal (SAMN04488023_1165, A0A1H9RX25)
  D-sedoheptulose 7-phosphate + D-glyceraldehyde 3-phosphate = D-erythrose 4-phosphate + beta-D-fructose 6-phosphate [RHEA:17053]

Sub-pathway: D-ribulose 5-phosphate from D-glucose 6-phosphate (oxidative stage)
Step 1 of 3: glucose-6-phosphate dehydrogenase (NADP(+)) (EC 1.1.1.49); glucose-6-phosphate dehydrogenase [NAD(P)(+)] (EC 1.1.1.363). Genes: zwf (SAMN04488023_105167, A0A1H9M8P0)
  D-glucose 6-phosphate + NADP(+) = 6-phospho-D-glucono-1,5-lactone + NADPH + H(+) [RHEA:15841]
Step 2 of 3: 6-phosphogluconolactonase (EC 3.1.1.31). Genes: pgl (SAMN04488023_105166, A0A1H9M8L5)
  6-phospho-D-glucono-1,5-lactone + H2O = 6-phospho-D-gluconate + H(+) [RHEA:12556]
Step 3 of 3: phosphogluconate dehydrogenase (NADP(+)-dependent, decarboxylating) (EC 1.1.1.44). Genes: SAMN04488023_105168 (A0A1H9M8R1)
  6-phospho-D-gluconate + NADP(+) = D-ribulose 5-phosphate + CO2 + NADPH [RHEA:10116]
